Ethanolamine degradation in Anaeromyxobacter diazotrophicus

Class: Amine and polyamine degradation. Proteins placed by automatic annotation (unreviewed entries).

Member: ethanolamine ammonia-lyase (EC 4.3.1.7). Genes: eutC (AMYX_38270, A0A7I9VRM8), eutB (AMYX_38280, A0A7I9VT20)
  ethanolamine = acetaldehyde + NH4(+) [RHEA:15313]
